Cytoskeleton organisation > cytoskeleton-plasma membrane-cell wall interface > integrin-like protein (AT14a)
Magnolia biondii, MapMan bin assignment (PLAZA 5.0)

Identifier: 20.6.1
Parent bin: Cytoskeleton organisation > cytoskeleton-plasma membrane-cell wall interface

Genes assigned to this bin (5):
MBI16_g33267_MAGBIO, MBI16_g33269_MAGBIO, MBI16_g34926_MAGBIO, MBI16_g34929_MAGBIO, MBI16_g41854_MAGBIO
